phytosterol biosynthesis (plants)

Organism: Volvox carteri
Source: VcarteriCyc enzyme list, placed on PMN pathways by enzyme name (computationally predicted pathway/genome database)

Identifier: PWY-2541
Pathway class: Triterpenoid Biosynthesis; Sterol Biosynthesis
Sub-pathways: epoxysqualene biosynthesis
Linked pathways: (2E,6E)-farnesyl diphosphate -> trans, trans-farnesyl diphosphate biosynthesis; campesterol -> brassinosteroid biosynthesis II -> brassinosteroid biosynthesis I
Evidence in the reference record: experimental
References: PMID 15377227, 9927639, 15078327, 10356290, 12215500, 11319028, 12100483

Summary (from the reference record of this pathway):
General Background Sterols are isoprenoid-derived molecules that have essential functions in eukaryotes in general, and in higher plants in particular. In vertebrates cholesterol is by far the major sterol, whereas a mixture of various sterols is present in higher plants: sitosterol (usually predominant), stigmasterol, campesterol, isofucosterol, brassicasterol and cholesterol. Sterols are present in three forms: free sterols (the major form with a free 3β-hydroxyl), steryl esters and steryl glucosides. Free sterols are integral components of the membrane lipid bilayer and thus interact with some molecular species of phosphoglycero(sphingo) lipids. The extent of this interaction plays a functional role in the regulation of membrane fluidity and permeability. Sterols have also been shown to play important roles in embryonic development of vertebrates and the formation of membrane microdomains (rafts), which may constitute signaling centers for multiple pathways [PMID 11278759]. Finally, sterols are precursors of compounds with a high physiological activity such as brassinosteroids, an important class of plant hormones involved in growth and development [PMID 8602526], ecdysteroids in invertebrates [PMID 7791536] and plants, and antheridiol and oogoniols, sexual pheromones of aquatic fungi belonging to the saprolegniale class [PMID 1913877]. In plants: The sterol biosynthesis pathway is essentially linear until reaching 24-methylene lophenol, with a bifurcation downstream of this compound that results in two main pathways leading to 24-methyl- and 24-ethyl-sterols. The simplicity of this pathway is essentially due to i) the relatively high substrate specificity of most enzymes from the postsqualene segment of the biosynthetic chain and ii) to the channeling of substrates/products through microdomains of the endoplasmic reticulum [PMID 15377227]. A number of minor sterols have been detected suggesting that in addition to the main sterol biosynthesis pathway depicted here a number of side pathways exist. Those compounds remain largely undetected until sterol biosynthesis inhibitors are used or genes encoding various enzymes of the biosynthesis pathways are mutated. Our knowledge of the sterol biosynthesis pathway in plants results largely from the study of Arabidopsis thaliana mutants and through detecting the accumulated intermediates and/or functional complementation of the mutant phenotypes with wild type genes. Key Notes on the Enzymes: i) Of the many enzymes involved in the sterol biosynthesis pathway, very few have been purified to homogeneity. Nonetheless many genes encoding those proteins have been cloned in Arabidopsis and have been expressed in heterologous systems where the substrate specificity of the corresponding enzymes has been assessed (see individual comments on particular enzymes). ii) One of the major rate-limiting steps of this pathway is the C-24 methylation of cycloartenol catalyzed by sterol methyltransferases 1 (SMT1). iii) The obtusifoliol 14α-demethylase OBT14DM (CYP51) from Zea mays (corn) has been described as a major potential herbicide target.

Reactions in order:
[epoxysqualene biosynthesis]
1. 2 (2E,6E)-farnesyl diphosphate + NAD(P)H + H+ <=> squalene + 2 diphosphate + NAD(P)+ (EC 2.5.1.21; RXN-13162)
   enzyme: squalene synthase, encoded by Vocar.0015s0195
2. squalene + dioxygen + a reduced [NADPH-hemoprotein reductase] => (3S)-2,3-epoxy-2,3-dihydrosqualene + H2O + an oxidized [NADPH-hemoprotein reductase] (EC 1.14.14.17; SQUALENE-MONOOXYGENASE-RXN)
   enzyme: squalene,NADPH:oxygen oxidoreductase (2,3-epoxidizing), encoded by Vocar.0012s0134
3. (3S)-2,3-epoxy-2,3-dihydrosqualene => cycloartenol (EC 5.4.99.8; CYCLOARTENOL-SYNTHASE-RXN)
   enzyme: cycloartenol synthase, encoded by Vocar.0013s0023
4. S-adenosyl-L-methionine + cycloartenol => H+ + S-adenosyl-L-homocysteine + 24-methylenecycloartanol (EC 2.1.1.41; RXN-4021)
   no enzyme is linked to this step in the database
5. 24-methylenecycloartanol + NADH + dioxygen + H+ => 4α-hydroxymethyl,4β,14α-dimethyl-9β,19-cyclo-5α-ergost-24(24^1)-en-3β-ol + NAD+ + H2O (EC 1.14.13; RXN-11926)
   no enzyme is linked to this step in the database
6. 4α-hydroxymethyl,4β,14α-dimethyl-9β,19-cyclo-5α-ergost-24(24^1)-en-3β-ol + NADH + dioxygen + H+ => 4α-formyl,4β,14α-dimethyl-9β,19-cyclo-5α-ergost-24(24^1)-en-3β-ol + NAD+ + 2 H2O (EC 1.14.13; RXN-11925)
   no enzyme is linked to this step in the database
7. 4α-formyl,4β,14α-dimethyl-9β,19-cyclo-5α-ergost-24(24^1)-en-3β-ol + NADH + dioxygen => 4α-carboxy-4β,14α-dimethyl-9β,19-cyclo-5α-ergost-24(24^1)-en-3β-ol + NAD+ + H2O (EC 1.14.13; RXN-11927)
   no enzyme is linked to this step in the database
8. 4α-carboxy-4β,14α-dimethyl-9β,19-cyclo-5α-ergost-24(24^1)-en-3β-ol + NAD+ => cycloeucalenone + NADH + CO2 (EC 1.1.1.eh; RXN-11928)
   no enzyme is linked to this step in the database
9. cycloeucalenone + NADPH + H+ => cycloeucalenol + NADP+ (EC 1.1.1.270; RXN-11929)
   no enzyme is linked to this step in the database
10. cycloeucalenol => obtusifoliol (EC 5.5.1.9; CYCLOEUCALENOL-CYCLOISOMERASE-RXN)
   enzyme: cycloeucalenol isomerase, encoded by Vocar.0004s0064
11. obtusifoliol + 3 dioxygen + 3 reduced [NADPH-hemoprotein reductase] => 4α-methyl-5α-ergosta-8,14,24(28)-trien-3β-ol + formate + 4 H2O + 3 oxidized [NADPH-hemoprotein reductase] + H+ (EC 1.14.14.154; 1.14.13.70-RXN)
   no enzyme is linked to this step in the database
12. 4α-methyl-5α-ergosta-8,14,24(28)-trien-3β-ol + NADPH + H+ => 4α-methyl-5α-ergosta-8,24-dien-3β-ol + NADP+ (EC 1.3.1.70; RXN-4144)
   no enzyme is linked to this step in the database
13. 4α-methyl-5α-ergosta-8,24-dien-3β-ol => 24-methylenelophenol (EC 5.3.3.5; RXN-4161)
   no enzyme is linked to this step in the database
14. S-adenosyl-L-methionine + 24-methylenelophenol => H+ + 24-ethylidenelophenol + S-adenosyl-L-homocysteine (EC 2.1.1.143; 2.1.1.143-RXN)
   no enzyme is linked to this step in the database
15. 24-ethylidenelophenol + NADH + dioxygen + H+ => 4α-hydroxymethyl-stigmasta-7,24(24^1)-dien-3β-ol + NAD+ + H2O (EC 1.14.13; RXN-11935)
   no enzyme is linked to this step in the database
16. 4α-hydroxymethyl-stigmasta-7,24(24^1)-dien-3β-ol + NADH + dioxygen + H+ => 4α-formyl-stigmasta-7,24(24^1)-dien-3β-ol + NAD+ + 2 H2O (EC 1.14.13; RXN-11936)
   no enzyme is linked to this step in the database
17. 4α-formyl-stigmasta-7,24(24^1)-dien-3β-ol + NADH + dioxygen => 4α-carboxy-stigmasta-7,24(24^1)-dien-3β-ol + NAD+ + H2O (EC 1.14.13; RXN-11937)
   no enzyme is linked to this step in the database
18. 4α-carboxy-stigmasta-7,24(24^1)-dien-3β-ol + NAD+ => avenastenone + NADH + CO2 (EC 1.1.1.eh; RXN-11938)
   no enzyme is linked to this step in the database
19. avenastenone + NADPH + H+ => avenasterol + NADP+ (EC 1.1.1.270; RXN-11939)
   no enzyme is linked to this step in the database
20. avenasterol + 2 ferrocytochrome b5 + dioxygen + 2 H+ => 5-dehydroavenasterol + 2 ferricytochrome b5 + 2 H2O (EC 1.14.19.20; RXN-4209)
   no enzyme is linked to this step in the database
21. 5-dehydroavenasterol + NADPH + H+ => isofucosterol + NADP+ (EC 1.3.1.21; RXN-4210)
   no enzyme is linked to this step in the database
22. isofucosterol => Δ24-25-sitosterol (RXN-4221)
   no enzyme is linked to this step in the database
23. Δ24-25-sitosterol + H+ + NADPH => sitosterol + NADP+ (RXN-4224)
   no enzyme is linked to this step in the database
24. sitosterol + a reduced [NADPH-hemoprotein reductase] + dioxygen => stigmasterol + an oxidized [NADPH-hemoprotein reductase] + 2 H2O (EC 1.14.19.41; RXN-4243)
   enzyme: C-22 sterol desaturase, encoded by Vocar.0014s0235
25. 24-methylenelophenol + dioxygen + NADH + H+ => 4α-hydroxymethyl-ergosta-7,24(24^1)-dien-3β-ol + NAD+ + H2O (EC 1.14.13; RXN-11930)
   no enzyme is linked to this step in the database
   follows step 13
26. 4α-hydroxymethyl-ergosta-7,24(24^1)-dien-3β-ol + dioxygen + NADH + H+ => 4α-formyl-ergosta-7,24(24^1)-dien-3β-ol + NAD+ + 2 H2O (EC 1.14.13; RXN-11931)
   no enzyme is linked to this step in the database
27. 4α-formyl-ergosta-7,24(24^1)-dien-3β-ol + dioxygen + NADH => 4α-carboxy-ergosta-7,24(24^1)-dien-3β-ol + NAD+ + H2O (EC 1.14.13; RXN-11932)
   no enzyme is linked to this step in the database
28. 4α-carboxy-ergosta-7,24(24^1)-dien-3β-ol + NAD+ => episterone + NADH + CO2 (EC 1.1.1.eh; RXN-11933)
   no enzyme is linked to this step in the database
29. episterone + NADPH + H+ => episterol + NADP+ (EC 1.1.1; RXN-11934)
   no enzyme is linked to this step in the database
30. episterol + dioxygen + 2 ferrocytochrome b5 + 2 H+ => ergosta-5,7,24(28)-trien-3β-ol + 2 H2O + 2 ferricytochrome b5 (EC 1.14.19.20; RXN3O-218)
   enzyme: epi-sterol-desaturase, encoded by Vocar.0041s0035
31. ergosta-5,7,24(28)-trien-3β-ol + NADPH + H+ => 24-methylenecholesterol + NADP+ (EC 1.3.1.21; RXN-707)
   no enzyme is linked to this step in the database
32. 24-methylenecholesterol => 24-methyldesmosterol (RXN-4222)
   no enzyme is linked to this step in the database
33. 24-methyldesmosterol + a reduced two electron carrier => 24-epi-campesterol + an oxidized electron carrier (EC 1.3; RXN-8353)
   no enzyme is linked to this step in the database
34. 24-epi-campesterol + NADPH + H+ + dioxygen => brassicasterol + NADP+ + 2 H2O (EC 1.14.19.41; RXN-8352)
   no enzyme is linked to this step in the database
35. H+ + 24-methyldesmosterol + NADPH => campesterol + NADP+ (EC 1.3; RXN-708)
   no enzyme is linked to this step in the database
   follows step 32
36. campesterol + NADP+ => H+ + crinosterol + NADPH (EC 1.3.1; RXN-4242)
   no enzyme is linked to this step in the database

Genes (6): Vocar.0015s0195, Vocar.0012s0134, Vocar.0013s0023, Vocar.0004s0064, Vocar.0014s0235, Vocar.0041s0035
